Organism: Pseudomonas aeruginosa PAO1, genome GCF_000006765.1 (Gammaproteobacteria); 5 of 7 orthologous groups of one pathway present.

- NrdD, Anaerobic ribonucleoside-triphosphate reductase (COG1328; EC 1.1.98.6): PA1156 (NP_249847.1, 963 aa), PA1920 (NP_250610.1, 675 aa)
- Dcd, dCTP deaminase (COG0717; EC 3.5.4.13): PA3480 (NP_252170.1, 188 aa)
- Dut, dUTP pyrophosphatase (dUTPase) (COG0756; EC 3.6.1.23): PA5321 (NP_254008.1, 151 aa)
- ThyA, Thymidylate synthase (COG0207; EC 2.1.1.45): PA0342 (NP_249033.1, 264 aa)
- Tmk, Thymidylate kinase (COG0125; EC 2.7.4.9): PA2962 (NP_251652.1, 210 aa)
Not found in this genome: Dut2 (COG4508), ThyX (COG1351)

Pathway or system: Thymidylate biosynthesis.
